# Cornified envelope formation - Apodemus sylvaticus (European woodmouse)
KEGG pathway asyl04382
Organism: Apodemus sylvaticus (European woodmouse) (Eukaryotes > Animals > Mammals > Rodents)
Genes are placed on KEGG's reference pathway by orthology. The organism may not use every step.
Class: Organismal Systems > Development and regeneration

Interactions and regulation (reference wiring, genes placed by orthology):
  Ultra-long-chain omega-hydroxy fatty acid binds the complex of Krt8 group (Krt8, Krt2, Krt1, Krt72, Krt79, Krt4, Krt5, Krt6a, Krt84, Krt82, Krt7, Krt80, 127667393 [KRT2], 127667535 [KRT2], 127667536 [KRT2], 127667538 [KRT2], 127667585 [KRT2], 127667616 [KRT2], 127667788 [KRT2], 127667789 [KRT2], 127667790 [KRT2], 127667792 [KRT2], 127667839 [KRT2], 127667841 [KRT2], 127667842 [KRT2]) + Dsg1 group (Dsg1, Dsg2, Dsg3, Dsg4).

Genes:
  Sptlc1 (127664701): serine palmitoyltransferase [K00654; EC 2.3.1.50]
  Sptlc3 (127684593): serine palmitoyltransferase [K00654; EC 2.3.1.50]
  Sptlc2 (127687066): serine palmitoyltransferase [K00654; EC 2.3.1.50]
  Ugcg (127680831): ceramide glucosyltransferase [K00720; EC 2.4.1.80]
  Gba1 (127683114): glucosylceramidase [K01201; EC 3.2.1.45]
  Furin (127666918): furin [K01349; EC 3.4.21.75]
  Capn1 (127691976): calpain-1 [K01367; EC 3.4.22.52]
  Padi6 (127680158): protein-arginine deiminase [K01481; EC 3.5.3.15]
  Padi1 (127681546): protein-arginine deiminase [K01481; EC 3.5.3.15]
  Padi3 (127681547): protein-arginine deiminase [K01481; EC 3.5.3.15]
  Padi2 (127681548): protein-arginine deiminase [K01481; EC 3.5.3.15]
  Hal (127671084): histidine ammonia-lyase [K01745; EC 4.3.1.3]
  Ppp2r1a (127674107): (RefSeq) serine/threonine-protein phosphatase 2A 65 kDa regulatory subunit A alpha isoform isoform X1 [K03456]
  Ppp2r1b (127689084): (RefSeq) serine/threonine-protein phosphatase 2A 65 kDa regulatory subunit A beta isoform isoform X1 [K03456]
  Ppp2r2b (127664033): (RefSeq) serine/threonine-protein phosphatase 2A 55 kDa regulatory subunit B beta isoform [K04354]
  Ppp2r2a (127691373): (RefSeq) serine/threonine-protein phosphatase 2A 55 kDa regulatory subunit B alpha isoform [K04354]
  Ppp2r2d (127694711): (RefSeq) serine/threonine-protein phosphatase 2A 55 kDa regulatory subunit B delta isoform isoform X1 [K04354]
  Ppp2r2c (127696561): (RefSeq) protein phosphatase 2, regulatory subunit B, gamma [K04354]
  Ppp2cb (127668384): (RefSeq) serine/threonine-protein phosphatase 2A catalytic subunit beta isoform isoform X1 [K04382; EC 3.1.3.16]
  Ppp2ca (127693690): (RefSeq) serine/threonine-protein phosphatase 2A catalytic subunit alpha isoform [K04382; EC 3.1.3.16]
  Casp14 (127671267): caspase 14 [K04401; EC 3.4.22.-]
  Kdsr (127697332): 3-dehydrosphinganine reductase [K04708; EC 1.1.1.102]
  Tgm3 (127684918): transglutaminase 3 [K05620; EC 2.3.2.13]
  Tgm5 (127684899): transglutaminase 5 [K05622; EC 2.3.2.13]
  Abca12 (127691891): ATP-binding cassette, subfamily A (ABC1), member 12 [K05646]
  Cldn1 (127665786): (RefSeq) claudin-1 [K06087]
  Cldn14 (127665922): (RefSeq) claudin-14 [K06087]
  Cldn5 (127666123): (RefSeq) claudin-5 [K06087]
  Cldn8 (127666169): (RefSeq) claudin-8 [K06087]
  Cldn16 (127666265): (RefSeq) claudin-16 [K06087]
  Cldn17 (127666355): (RefSeq) claudin-17 [K06087]
  Cldn23 (127668540): (RefSeq) claudin-23 [K06087]
  127668592: claudin-22 [K06087]
  Cldn24 (127668736): (RefSeq) putative claudin-24 [K06087]
  Cldn3 (127672723): (RefSeq) claudin-3 [K06087]
  Cldn15 (127672785): (RefSeq) claudin-15 [K06087]
  127672962: claudin-13-like [K06087]
  Cldn4 (127673079): (RefSeq) claudin-4 [K06087]
  Cldn20 (127673913): (RefSeq) claudin-20 [K06087]
  127674367: claudin-34-like [K06087]
  127674846: claudin-34-like [K06087]
  Cldn2 (127674914): (RefSeq) claudin-2 [K06087]
  127675790: claudin-34-like [K06087]
  127675811: claudin-34-like [K06087]
  Cldn12 (127678311): (RefSeq) claudin-12 [K06087]
  Cldn19 (127681189): (RefSeq) claudin-19 [K06087]
  Cldn11 (127682399): (RefSeq) claudin-11 [K06087]
  Cldn18 (127689618): (RefSeq) claudin-18 isoform X1 [K06087]
  Cldn25 (127689912): (RefSeq) putative claudin-25 [K06087]
  Cldn10 (127691136): (RefSeq) claudin-10 [K06087]
  Cldn6 (127693976): (RefSeq) claudin-6 [K06087]
  Cldn7 (127694018): (RefSeq) claudin-7 [K06087]
  Cldn9 (127694843): (RefSeq) claudin-9 [K06087]
  Ocln (127666935): occludin [K06088]
  Col4a2 (127668537): (RefSeq) collagen alpha-2(IV) chain isoform X1 [K06237]
  Col4a1 (127668538): (RefSeq) collagen alpha-1(IV) chain [K06237]
  Col4a5 (127675280): (RefSeq) collagen alpha-5(IV) chain [K06237]
  Col4a6 (127675563): (RefSeq) collagen alpha-6(IV) chain [K06237]
  Col4a3 (127692225): (RefSeq) collagen alpha-3(IV) chain [K06237]
  Col4a4 (127692226): (RefSeq) collagen alpha-4(IV) chain [K06237]
  Lama3 (127663786): laminin, alpha 3/5 [K06240]
  Lama5 (127686371): laminin, alpha 3/5 [K06240]
  Lamb3 (127697510): laminin, beta 3 [K06244]
  Lamc2 (127697530): laminin, gamma 2 [K06246]
  Itga6 (127685455): (RefSeq) integrin alpha-6 isoform X1 [K06485]
  Itgb4 (127693804): (RefSeq) integrin beta-4 isoform X1 [K06525]
  Dsg1 (127663771): desmoglein 1 [K07596]
  Dsg2 (127663931): desmoglein 2 [K07597]
  Dsg3 (127664032): desmoglein 3 [K07598]
  Dsg4 (127663676): desmoglein 4 [K07599]
  Dsc1 (127663855): desmocollin 1 [K07600]
  Col17a1 (127686157): collagen type XVII alpha [K07603]
  Krt18 (127668032): (RefSeq) keratin, type I cytoskeletal 18 [K07604]
  127679912: keratin, type I cytoskeletal 18 [K07604]
  Krt9 (127693669): (RefSeq) keratin, type I cytoskeletal 9 [K07604]
  Krt13 (127693891): (RefSeq) keratin, type I cytoskeletal 13 [K07604]
  Krt15 (127693900): (RefSeq) keratin, type I cytoskeletal 15 [K07604]
  Krt24 (127693916): (RefSeq) keratin, type I cytoskeletal 24 [K07604]
  Krt25 (127693917): (RefSeq) LOW QUALITY PROTEIN: keratin, type I cytoskeletal 25 [K07604]
  Krt20 (127693997): (RefSeq) keratin, type I cytoskeletal 20 [K07604]
  Krt27 (127694127): (RefSeq) keratin, type I cytoskeletal 27 [K07604]
  127694141: keratin, type I cytoskeletal 28 [K07604]
  Krt39 (127694242): (RefSeq) keratin, type I cytoskeletal 39 [K07604]
  Krt40 (127694270): (RefSeq) keratin, type I cytoskeletal 40 isoform X1 [K07604]
  Krt26 (127694302): (RefSeq) keratin, type I cytoskeletal 26 isoform X1 [K07604]
  Krt23 (127694535): (RefSeq) keratin, type I cytoskeletal 23 [K07604]
  127694820: keratin, type I cytoskeletal 14 isoform X1 [K07604]
  127694822: keratin, type I cytoskeletal 17 isoform X1 [K07604]
  127694823: keratin, type I cytoskeletal 16 isoform X1 [K07604]
  127694824: keratin, type I cytoskeletal 42 [K07604]
  127695009: keratin, type I cuticular Ha3-I [K07604]
  127695010: keratin, type I cuticular Ha4 [K07604]
  127695011: keratin, type I cuticular Ha3-II [K07604]
  127695012: keratin, type I cuticular Ha1 [K07604]
  127695033: keratin, type I cuticular Ha6 [K07604]
  Krt35 (127695035): (RefSeq) keratin, type I cuticular Ha5 [K07604]
  127695036: keratin, type I cuticular Ha2 [K07604]
  Krt19 (127695095): (RefSeq) keratin, type I cytoskeletal 19 [K07604]
  Krt10 (127695133): (RefSeq) keratin, type I cytoskeletal 10 [K07604]
  Krt12 (127695147): (RefSeq) keratin, type I cytoskeletal 12 isoform X1 [K07604]
  127667393: keratin, type II cuticular Hb1-like [K07605]
  Krt8 (127667531): (RefSeq) keratin, type II cytoskeletal 8 [K07605]
  Krt2 (127667532): (RefSeq) keratin, type II cytoskeletal 2 epidermal [K07605]
  Krt1 (127667533): (RefSeq) keratin, type II cytoskeletal 1 [K07605]
  127667535: keratin, type II cytoskeletal 1b [K07605]
  127667536: keratin, type II cytoskeletal 2 oral [K07605]
  Krt72 (127667537): (RefSeq) keratin, type II cytoskeletal 72 isoform X1 [K07605]
  127667538: keratin, type II cytoskeletal 73 [K07605]
  Krt79 (127667539): (RefSeq) keratin, type II cytoskeletal 79 [K07605]
  Krt4 (127667540): (RefSeq) keratin, type II cytoskeletal 4 [K07605]
  Krt5 (127667578): (RefSeq) LOW QUALITY PROTEIN: keratin, type II cytoskeletal 5 [K07605]
  Krt6a (127667584): (RefSeq) keratin, type II cytoskeletal 6A [K07605]
  127667585: keratin, type II cytoskeletal 6A-like [K07605]
  127667616: keratin, type II cytoskeletal 71 [K07605]
  Krt84 (127667787): (RefSeq) keratin, type II cuticular Hb4 [K07605]
  127667788: keratin, type II cytoskeletal 75 isoform X1 [K07605]
  127667789: LOW QUALITY PROTEIN: keratin, type II cytoskeletal 6A-like [K07605]
  127667790: keratin, type II cytoskeletal cochleal-like [K07605]
  Krt82 (127667791): (RefSeq) LOW QUALITY PROTEIN: keratin, type II cuticular Hb2 [K07605]
  127667792: keratin, type II cuticular Hb5 [K07605]
  Krt7 (127667838): (RefSeq) keratin, type II cytoskeletal 7 [K07605]
  127667839: keratin, type II cuticular 87 [K07605]
  127667841: keratin, type II cuticular Hb6 [K07605]
  127667842: keratin, type II cuticular Hb1 [K07605]
  Krt80 (127668034): (RefSeq) keratin, type II cytoskeletal 80 [K07605]
  Alox12b (127695277): arachidonate 12-lipoxygenase (R-type) [K08021; EC 1.13.11.-]
  St14 (127689277): suppressor of tumorigenicity protein 14 [K08670; EC 3.4.21.109]
  Ephx2 (127691383): soluble epoxide hydrolase / lipid-phosphate phosphatase [K08726; EC 3.3.2.10, 3.1.3.76]
  Slc27a1 (127668887): solute carrier family 27 (fatty acid transporter), member 1/4 [K08745; EC 6.2.1.-]
  Slc27a4 (127685150): solute carrier family 27 (fatty acid transporter), member 1/4 [K08745; EC 6.2.1.-]
  Jup (127693846): (RefSeq) junction plakoglobin [K10056]
  Elovl1 (127681174): elongation of very long chain fatty acids protein 1 [K10247; EC 2.3.1.199]
  Elovl4 (127689631): elongation of very long chain fatty acids protein 4 [K10249; EC 2.3.1.199]
  Dsp (127664927): (RefSeq) desmoplakin isoform X1 [K10381]
  Dst (127692478): dystonin [K10382]
  Evpl (127694271): envoplakin [K10383]
  Flg2 (127683636): filaggrin [K10384]
  Loricrin (127682283): loricrin [K10385]
  Ppl (127693958): periplakin [K10386]
  Plec (127667670): plectin [K10388]
  Ppp2r3b (127673643): (RefSeq) serine/threonine-protein phosphatase 2A regulatory subunit B'' subunit beta isoform X1 [K11583]
  Ppp2r3c (127687325): (RefSeq) serine/threonine-protein phosphatase 2A regulatory subunit B'' subunit gamma [K11583]
  Ppp2r3a (127688659): (RefSeq) serine/threonine-protein phosphatase 2A regulatory subunit B'' subunit alpha [K11583]
  Ppp2r5c (127686940): (RefSeq) serine/threonine-protein phosphatase 2A 56 kDa regulatory subunit gamma isoform isoform X1 [K11584]
  Ppp2r5e (127687231): (RefSeq) serine/threonine-protein phosphatase 2A 56 kDa regulatory subunit epsilon isoform isoform X1 [K11584]
  Ppp2r5b (127691705): (RefSeq) serine/threonine-protein phosphatase 2A 56 kDa regulatory subunit beta isoform isoform X1 [K11584]
  Ppp2r5d (127692106): (RefSeq) serine/threonine-protein phosphatase 2A 56 kDa regulatory subunit delta isoform isoform X1 [K11584]
  Ppp2r5a (127697546): (RefSeq) serine/threonine-protein phosphatase 2A 56 kDa regulatory subunit alpha isoform [K11584]
  Pkp2 (127666134): plakophilin 2 [K12642]
  Abhd5 (127688358): abhydrolase domain-containing protein 5 [K13699; EC 2.3.1.51]
  Col7a1 (127688513): collagen type VII alpha [K16628]
  Gba2 (127680716): non-lysosomal glucosylceramidase [K17108; EC 3.2.1.45]
  S100a10 (127683045): (RefSeq) protein S100-A10 [K17274]
  Tchh (127682256): trichohyalin [K18626]
  Aloxe3 (127695190): hydroperoxy icosatetraenoate dehydratase/isomerase [K18684; EC 4.2.1.152, 5.4.4.7]
  S100a8 (127683050): protein S100-A8 [K21127]
  S100a9 (127683048): protein S100-A9 [K21128]
  Ephx3 (127670718): epoxide hydrolase 3 [K22368; EC 3.3.2.10]
  Hrnr (127683634): hornerin [K23757]
  127683052: protein S100-A6 [K23764]
  127665624: protein S100-A11/13 [K23765]
  S100a11 (127683046): protein S100-A11/13 [K23765]
  S100a13 (127683057): protein S100-A11/13 [K23765]
  127684472: protein S100-A11/13 [K23765]
  S100a16 (127683055): protein S100-A16 [K23768]
  Tchhl1 (127683633): trichohyalin-like protein 1 [K23769]
  Sdr9c7 (127670939): short-chain dehydrogenase/reductase family 9C member 7 [K24425; EC 1.1.1.-]
  Asprv1 (127678894): retroviral-like aspartic protease 1 [K24552; EC 3.4.23.-]
  Cers3 (127681812): very-long-chain ceramide synthase / ultra-long-chain ceramide synthase [K24622; EC 2.3.1.297, 2.3.1.298]
  Ivl (127682272): involucrin [K28330]
  127683638: late cornified envelope protein 1D-like [K28332]
  Kazn (127681589): kazrin [K28344]
  Pkp3 (127694387): plakophilin 3 [K28841]
